Amino acids and related molecules in Sphingobium phenoxybenzoativorans SC 3
Subsystem of EMBL GEMs Sphingobium phenoxybenzoativorans SC 3, a genome-scale metabolic model of Sphingobium phenoxybenzoativorans SC 3. It holds 11 reactions and 7 genes.
The model file names no subsystems; reactions are grouped by the subsystem or pathway that their identifiers have in BiGG, VMH, KEGG or MetaCyc, so a group may be only a fragment of its pathway.

1. Dihydroxy acid dehydratase  2 3 dihydroxy 3 methylpentanoate (DHAD3)
   (R)-2,3-Dihydroxy-3-methylpentanoate → H2O + R 2 Oxo 3 methylpentanoate  (cytosol)

2. Isoleucine dehydrogenase (ILEDHr), EC 1.4.1.20, 1.4.1.9
   H2O + L-Isoleucine + NAD+ ⇌ H+ + NADH + Ammonium + R 2 Oxo 3 methylpentanoate  (cytosol)
   Genes: WP_070156611.1

3. Formimidoylglutamase (FGLU_1), EC 3.5.3.8
   H2O + N-Formimidoyl-L-glutamate → L-Glutamate + Formamide  (cytosol)

4. Histidinol phosphate transaminase (HSTPTr), EC 2.6.1.9
   L-Glutamate + 3-(Imidazol-4-yl)-2-oxopropyl phosphate → 2-Oxoglutarate + H+ + L-Histidinol phosphate  (cytosol)
   Genes: WP_070156023.1 or WP_070157591.1

5. Ornithine carbamoyltransferase (OCBT_1), EC 2.1.3.3
   Carbamoyl phosphate + L Ornithine ⇌ L-Citrulline + H+ + Phosphate  (cytosol)
   Genes: WP_070154728.1

6. Phosphoribosyl AMP cyclohydrolase (PRAMPC_1), EC 3.5.4.19
   H+ + H2O + 1-(5-Phosphoribosyl)-AMP → 1-(5-Phosphoribosyl)-5-[(5-phosphoribosylamino)methylideneamino]imidazole-4-carboxamide  (cytosol)
   Genes: WP_070156621.1

7. 5 deoxyribos 5 ylhomocysteinase (RHCYS), EC 4.4.1.21
   H2O + S-Ribosyl-L-homocysteine → L-Homocysteine + D-Ribose  (cytosol)

8. L methionine R oxide reductase  trdrd (METSR_R1)
   Reduced thioredoxin + L methionine R oxide → H2O + L-Methionine + Oxidized thioredoxin  (cytosol)
   Genes: WP_024350804.1

9. L methionine R oxide  H2O2 (METSR_R2)
   Hydrogen peroxide + L-Methionine → H2O + L methionine R oxide  (cytosol)
   Genes: WP_024350804.1

10. L methionine S oxide reductase  H2O2 (METSR_S2)
   Hydrogen peroxide + L-Methionine → H2O + L Methionine S oxide  (cytosol)
   Genes: WP_070157872.1

11. L methionine S oxide reductase  trdrd (METSR_S1), EC 1.8.4.13, 1.8.4.14
   Reduced thioredoxin + L Methionine S oxide → H2O + L-Methionine + Oxidized thioredoxin  (cytosol)
   Genes: WP_070157872.1

Genes: WP_070156023.1, WP_070157591.1, WP_070156611.1, WP_024350804.1, WP_070157872.1, WP_070154728.1, WP_070156621.1